Hexose metabolism in Acetivibrio mesophilus

Class: Carbohydrate metabolism. Proteins placed by automatic annotation (unreviewed entries).

Member: aldose 1-epimerase (EC 5.1.3.3). Genes: EFD62_13795 (A0A4Q0I396)
  alpha-D-glucose = beta-D-glucose [RHEA:10264]
